Urea degradation in Actibacterium naphthalenivorans

Class: Nitrogen metabolism. Proteins placed by automatic annotation (unreviewed entries).

Sub-pathway: CO(2) and NH(3) from urea (urease route)
Step 1 of 1: urease (EC 3.5.1.5). Genes: ureA (GGR17_000136, A0A840C4G8), ureC (GGR17_000131, A0A840C5J7), ureB (GGR17_000134, A0A840C686)
  urea + 2 H2O + H(+) = hydrogencarbonate + 2 NH4(+) [RHEA:20557]
